One subsystem of EMBL GEMs Myroides injenensis M09 0166, a genome-scale metabolic model of Myroides injenensis M09 0166: 6 reactions and 4 genes.
The model file names no subsystems; reactions are grouped by the subsystem or pathway that their identifiers have in BiGG, VMH, KEGG or MetaCyc, so a group may be only a fragment of its pathway.

1. Acyl Carrier Protein Synthase, EC 3.6.1.-
   CoA + H2O -> 2 H+ + Pantetheine 4'-phosphate + Adenosine 3',5'-bisphosphate  (cytosol)
   Genes: WP_010250271.1

2. Oxygen Independent coproporphyrinogen-III oxidase
   2 S-Adenosyl-L-methionine + Coproporphyrinogen III + 2 NADPH + 2 Ferredoxin (oxidized form 4:2) -> 2 CO2 + 2 5'-Deoxyadenosine + 2 H+ + 2 L-Methionine + 2 NADP+ + Protoporphyrinogen IX + 2 Ferredoxin (reduced form 4:2)  (cytosol)
   Genes: WP_010252743.1

3. Hydroxymethylpyrimidine kinase (CTP)
   4-Amino-5-hydroxymethyl-2-methylpyrimidine + CTP -> 4-Amino-2-methyl-5-phosphomethylpyrimidine + CDP + H+  (cytosol)
   Genes: WP_010257655.1

4. Hydroxymethylpyrimidine kinase (UTP)
   4-Amino-5-hydroxymethyl-2-methylpyrimidine + UTP -> 4-Amino-2-methyl-5-phosphomethylpyrimidine + H+ + UDP  (cytosol)
   Genes: WP_010257655.1

5. Hydroxymethylpyrimidine kinase (GTP)
   4-Amino-5-hydroxymethyl-2-methylpyrimidine + GTP -> 4-Amino-2-methyl-5-phosphomethylpyrimidine + GDP + H+  (cytosol)
   Genes: WP_010257655.1

6. Phosphopantothenate-cysteine ligase, EC 6.3.2.5
   D-4'-Phosphopantothenate + CTP + L-Cysteine -> N-((R)-4-Phosphopantothenoyl)-L-cysteine + CDP + H+ + Phosphate  (cytosol)
   Genes: WP_010252923.1

Subsystem: Vitamins and Cofactor Biosynthesis